Siroheme biosynthesis in Cenarchaeum symbiosum A

Class: Porphyrin-containing compound metabolism. Proteins placed by automatic annotation (unreviewed entries).

Sub-pathway: sirohydrochlorin from precorrin-2
Step 1 of 1: precorrin-2 dehydrogenase (EC 1.3.1.76). Genes: CENSYa_1404 (A0RXF9)
  precorrin-2 + NAD(+) = sirohydrochlorin + NADH + 2 H(+) [RHEA:15613]
